Pathway: Riboflavin metabolism - Erwinia rhapontici
KEGG pathway erp00740
Organism: Erwinia rhapontici (Prokaryotes > Bacteria > Enterobacteria > Erwinia)
The steps and any description are KEGG's general ones. This genome's genes are matched to them by orthology.
Class: Metabolism > Metabolism of cofactors and vitamins

[Riboflavin biosynthesis, plants and bacteria, GTP => riboflavin/FMN/FAD (module M00125, complete in this genome)]
1. GTP => 2,5-Diamino-6-(5-phospho-D-ribosylamino)pyrimidin-4(3H)-one. GTP + 4 H2O <=> Formate + 2,5-Diamino-6-(5-phospho-D-ribosylamino)pyrimidin-4(3H)-one + 2 Orthophosphate (R00425, EC 3.5.4.25). Catalysed by GTP cyclohydrolase II: ribA (LJN55_12635).
2. 2,5-Diamino-6-(5-phospho-D-ribosylamino)pyrimidin-4(3H)-one => 5-Amino-6-(5'-phosphoribosylamino)uracil. 2,5-Diamino-6-(5-phospho-D-ribosylamino)pyrimidin-4(3H)-one + H2O <=> 5-Amino-6-(5'-phosphoribosylamino)uracil + Ammonia (R03459, EC 3.5.4.26). Catalysed by diaminohydroxyphosphoribosylaminopyrimidine deaminase / 5-amino-6-(5-phosphoribosylamino)uracil reductase: ribD (LJN55_05015).
3. 5-Amino-6-(5'-phosphoribosylamino)uracil => 5-Amino-6-(5'-phospho-D-ribitylamino)uracil. 5-Amino-6-(5'-phospho-D-ribitylamino)uracil + NADP+ <=> 5-Amino-6-(5'-phosphoribosylamino)uracil + NADPH + H+ (R03458, EC 1.1.1.193). Catalysed by diaminohydroxyphosphoribosylaminopyrimidine deaminase / 5-amino-6-(5-phosphoribosylamino)uracil reductase: ribD.
4. 5-Amino-6-(5'-phospho-D-ribitylamino)uracil => 5-Amino-6-(1-D-ribitylamino)uracil. 5-Amino-6-(5'-phospho-D-ribitylamino)uracil + H2O <=> 5-Amino-6-(1-D-ribitylamino)uracil + Orthophosphate (R07280, EC 3.1.3.104). Catalysed by FMN hydrolase / 5-amino-6-(5-phospho-D-ribitylamino)uracil phosphatase: yigB (LJN55_21995).
5. New starting compound: D-Ribulose 5-phosphate => L-3,4-Dihydroxybutan-2-one 4-phosphate. D-Ribulose 5-phosphate <=> L-3,4-Dihydroxybutan-2-one 4-phosphate + Formate (R07281, EC 4.1.99.12). Catalysed by 3,4-dihydroxy 2-butanone 4-phosphate synthase: ribB (LJN55_03185).
6. 5-Amino-6-(1-D-ribitylamino)uracil + L-3,4-Dihydroxybutan-2-one 4-phosphate => 6,7-Dimethyl-8-(D-ribityl)lumazine. 5-Amino-6-(1-D-ribitylamino)uracil + L-3,4-Dihydroxybutan-2-one 4-phosphate <=> 6,7-Dimethyl-8-(D-ribityl)lumazine + 2 H2O + Orthophosphate (R04457, EC 2.5.1.78). Catalysed by 6,7-dimethyl-8-ribityllumazine synthase: ribE (LJN55_05020).
7. 6,7-Dimethyl-8-(D-ribityl)lumazine => Riboflavin. Reaction R00066. No gene is listed for this step.
8. Riboflavin => FMN. ATP + Riboflavin <=> ADP + FMN (R00549, EC 2.7.1.26). Catalysed by riboflavin kinase / FMN adenylyltransferase: ribF (LJN55_19650).
9. FMN => FAD. ATP + FMN <=> Diphosphate + FAD (R00161, EC 2.7.7.2). Catalysed by riboflavin kinase / FMN adenylyltransferase: ribF.

[Further reactions]
* FMN => Riboflavin. FMN + H2O <=> Riboflavin + Orthophosphate (R00548, EC 3.1.3.102, 3.1.3.2). Catalysed by 4-phytase / acid phosphatase: LJN55_04955; FMN hydrolase / 5-amino-6-(5-phospho-D-ribitylamino)uracil phosphatase: yigB.
* Riboflavin => Reduced riboflavin. Reduced riboflavin + NADP+ <=> Riboflavin + NADPH + H+ (R05707, EC 1.5.1.41). Catalysed by NAD(P)H-flavin reductase: fre (LJN55_21860).
* FMN => Reduced FMN. Reduced FMN + NAD+ <=> FMN + NADH + H+ (R05705, EC 1.5.1.41). Catalysed by NAD(P)H-flavin reductase: fre.
* FMN => Reduced FMN. Reduced FMN + NADP+ <=> FMN + NADPH + H+ (R05706, EC 1.5.1.38). Catalysed by FMN reductase: ssuE (LJN55_07630).
* Riboflavin => Reduced riboflavin. Reduced riboflavin + NAD+ <=> Riboflavin + NADH + H+ (R09750, EC 1.5.1.41). Catalysed by NAD(P)H-flavin reductase: fre.
* Dimethylallyl diphosphate => Dimethylallyl phosphate. Dimethylallyl diphosphate + H2O <=> Dimethylallyl phosphate + Orthophosphate (R12896, EC 3.6.1.-). Catalysed by ADP-ribose diphosphatase: nudF (LJN55_03210).
* Prenol => Dimethylallyl phosphate. Prenol + ATP <=> Dimethylallyl phosphate + ADP (R12897, EC 2.7.1.-). Catalysed by hydroxyethylthiazole kinase: thiM (LJN55_15385).

[Modules complete in this genome]
* Riboflavin biosynthesis, plants and bacteria, GTP => riboflavin/FMN/FAD (M00125)
